Carbohydrates and related molecules in Actinoplanes awajinensis subsp mycoplanecinus NRRL B 16712
Subsystem of EMBL GEMs Actinoplanes awajinensis subsp mycoplanecinus NRRL B 16712, a genome-scale metabolic model of Actinoplanes awajinensis subsp mycoplanecinus NRRL B 16712. It holds 16 reactions and 12 genes.
The model file names no subsystems; reactions are grouped by the subsystem or pathway that their identifiers have in BiGG, VMH, KEGG or MetaCyc, so a group may be only a fragment of its pathway.

- Starch -> Dextrin in the extracellular space. Alpha amylase (EC 3.2.1.1), encoded by WP_067690100.1.
- H2O + Nicotinamide adenine dinucleotide + Propanal -> 2 H+ + Nicotinamide adenine dinucleotide - reduced + Propionate (n-C3:0) in the cytosol. Aldehyde dehydrogenase  propanal  NAD, encoded by WP_067706839.1.
- H2O + Nicotinamide adenine dinucleotide + Aminoacetaldehyde -> Glycine + H+ + Nicotinamide adenine dinucleotide - reduced in the cytosol. Aldehyde dehydrogenase  aminoacetaldehyde  NAD, encoded by WP_067706839.1.
- H2O + Nicotinamide adenine dinucleotide + Hexanal -> 2 H+ + Hexanoate (n-C6:0) + Nicotinamide adenine dinucleotide - reduced in the cytosol. Aldehyde dehydrogenase  hexanal  NAD (EC 1.2.1.3, 1.2.1.36, 1.2.1.48), encoded by WP_067706839.1.
- L-Arabinose + H+ + Nicotinamide adenine dinucleotide phosphate - reduced <-> Nicotinamide adenine dinucleotide phosphate + L Arabinitol in the cytosol. Arabinose reductase (EC 1.1.1.2, 1.1.1.21), encoded by WP_067698207.1.
- D Galactarate -> H2O + 5 Dehydro 4 deoxy D glucarate in the cytosol. Galactarate dehydratase (EC 4.2.1.42), encoded by WP_067708672.1.
- 5 Dehydro 4 deoxy D glucarate -> Pyruvate + 2 Hydroxy 3 oxopropanoate in the cytosol. 5 dehydro 4 deoxyglucarate aldolase (EC 4.1.2.20), no gene assigned.
- (R)-Glycerate + Nicotinamide adenine dinucleotide <-> H+ + Nicotinamide adenine dinucleotide - reduced + 2 Hydroxy 3 oxopropanoate in the cytosol. 2 hydroxy 3 oxopropionate reductase  NAD (EC 1.1.1, 1.1.1.60), encoded by WP_083972395.1.
- D-Glucarate -> H2O + 5 Dehydro 4 deoxy D glucarate in the cytosol. Glucarate dehydratase (EC 4.2.1.40), encoded by WP_067691366.1.
- 2 Glyoxylate + H+ -> CO2 + 2 Hydroxy 3 oxopropanoate in the cytosol. Glyoxalate carboligase (EC 4.1.1.47), encoded by WP_067705772.1.
- ATP + 2-Inosose -> ADP + Dihydroxyacetone phosphate + 2 H+ + Malonate semialdehyde in the cytosol. Inositol catabolic reactions  lumped, no gene assigned.
- 3 H2O + Alpha L Arabinan -> 3 L-Arabinose in the extracellular space. Alpha N arabinofuranosidase, encoded by WP_067685168.1 or WP_067685576.1.
- 2-Methylcitrate <-> Methylisocitrate in the cytosol. Methyl cis aconitase, no gene assigned.
- 2 H2O + Dextrin -> 2 D-Glucose in the cytosol. Maltodextrin glucosidase  dextrin, encoded by WP_067684450.1.
- Beta D glucose 6 phosphate <-> Beta D Glucose 1 phosphate in the cytosol. B phosphoglucomutase (EC 5.4.2.6), no gene assigned.
- H2O + Salicin 6-phosphate -> D-Glucose 6-phosphate + 2 Hydroxymethyl phenol in the cytosol. Salicin 6 phosphate glucohydrolase (EC 3.2.1.86), encoded by WP_067699635.1 or WP_083971493.1.

Genes: WP_067690100.1, WP_067706839.1, WP_067698207.1, WP_067708672.1, WP_067691366.1, WP_067705772.1, WP_083972395.1, WP_067685168.1, WP_067685576.1, WP_067684450.1, WP_067699635.1, WP_083971493.1